Organism: Paenarthrobacter nitroguajacolicus. Proteins placed by automatic annotation (unreviewed entries).

Sub-pathway: ppGpp from GTP
Step 1 of 2: GTP diphosphokinase (EC 2.7.6.5). Genes: FQP90_03840 (A0A558HBL3)
  GTP + ATP = guanosine 3'-diphosphate 5'-triphosphate + AMP [RHEA:22088]

Pathway: ppGpp biosynthesis (purine metabolism) in Paenarthrobacter nitroguajacolicus.
